# Histidine metabolism - Bombyx mandarina (wild silkworm)
KEGG pathway bman00340
Organism: Bombyx mandarina (wild silkworm) (Eukaryotes > Animals > Insects > Lepidoptera)
Projected from a reference pathway through KEGG orthologs, so not all of it need apply to this organism.
Class: Metabolism > Amino acid metabolism

## Reactions
- Imidazole-4-acetaldehyde => Imidazole-4-acetate. Imidazole-4-acetaldehyde + NAD+ + H2O <=> Imidazole-4-acetate + NADH + H+ (R04065, EC 1.2.1.3). Catalysed by aldehyde dehydrogenase (NAD+): 114239429, 114239779, Aldh (114251112), 114252045, 114252046; aldehyde dehydrogenase family 7 member A1: Aldh7A1 (114249252).
- Carnosine => L-Histidine. Carnosine + H2O <=> beta-Alanine + L-Histidine (R01166, EC 3.4.13.18). Catalysed by cytosolic nonspecific dipeptidase: Cndp2 (114249371).
- L-Histidine => Histamine. L-Histidine <=> Histamine + CO2 (R01167, EC 4.1.1.22). Catalysed by histidine decarboxylase: Hdc (114242029).
- Methylimidazole acetaldehyde => Methylimidazoleacetic acid. Methylimidazole acetaldehyde + NAD+ + H2O <=> Methylimidazoleacetic acid + NADH + H+ (R04996, EC 1.2.1.5). Catalysed by aldehyde dehydrogenase (NAD(P)+): 114239410.
- Carnosine => beta-Alanyl-N(pi)-methyl-L-histidine. S-Adenosyl-L-methionine + Carnosine <=> S-Adenosyl-L-homocysteine + beta-Alanyl-N(pi)-methyl-L-histidine (R02144, EC 2.1.1.22). Catalysed by carnosine N-methyltransferase: 114241872.
